Boseongicola sp. CCM32

Carbohydrate-active enzymes of this genome, by CAZy family (locus or protein name [GenBank protein]).
Taxonomy ID: 2552942
Lineage: cellular organisms; Bacteria; Pseudomonadati; Pseudomonadota; Alphaproteobacteria; Rhodobacterales; Paracoccaceae; Boseongicola; unclassified Boseongicola
Glycoside Hydrolases (GH) in 23 proteins; GlycosylTransferases (GT) in 37 proteins; Polysaccharide Lyases (PL) in 2 proteins; Carbohydrate Esterases (CE) in 5 proteins; Carbohydrate-Binding Modules (CBM) in 2 proteins

GH1
  E2K80_07735 [QBY02674.1]
GH2
  E2K80_12040 [QBY01366.1]
GH3
  E2K80_03315 [QBX99880.1]
GH5
  E2K80_08720 [QBY00802.1]
  E2K80_04595 [QBY00107.1]
GH13
  E2K80_07710 [QBY02673.1]
GH23
  E2K80_10970 [QBY01181.1]
  E2K80_08240 [QBY00723.1]
  E2K80_16895 [QBY02210.1]
  E2K80_10105 [QBY01035.1]
GH32
  E2K80_11570 [QBY01285.1]
GH36
  E2K80_13295 [QBY02787.1]
GH42
  E2K80_13270 [QBY01574.1]
GH63
  E2K80_01590 [QBY02588.1]
GH88
  E2K80_06685 [QBY00460.1]
GH102
  E2K80_16105 [QBY02069.1]
GH103
  E2K80_14395 [QBY01766.1]
  E2K80_00415 [QBX99380.1]
GH108
  E2K80_06045 [QBY00355.1]
GH186
  E2K80_09960 [QBY02721.1]
GH188
  E2K80_07820 [QBY00657.1]
GHnc
  E2K80_14885 [QBY01850.1]
  E2K80_16980 [QBY02223.1]
GT2
  E2K80_15960 [QBY02041.1]
  E2K80_13440 [QBY01607.1]
  E2K80_09955 (MdoH) [QBY01011.1]
  E2K80_11300 [QBY01238.1]
  E2K80_08125 [QBY00703.1]
  E2K80_17090 [QBY02242.1]
GT2+GTnc
  E2K80_01735 [QBX99598.1]
GT4
  E2K80_06210 [QBY00385.1]
  E2K80_15950 [QBY02039.1]
  E2K80_17070 [QBY02238.1]
  E2K80_13355 [QBY01590.1]
  E2K80_14590 [QBY01798.1]
  E2K80_14620 [QBY01804.1]
  E2K80_10330 (fragment) [QBY01075.1]
  E2K80_15685 [QBY01991.1]
  E2K80_17110 [QBY02245.1]
  E2K80_14600 [QBY01800.1]
GT9
  E2K80_04810 [QBY00141.1]
GT14
  E2K80_15940 [QBY02037.1]
  E2K80_04110 [QBY00023.1]
GT20
  E2K80_06060 [QBY00358.1]
GT25
  E2K80_04260 [QBY00049.1]
GT28
  E2K80_09620 [QBY00954.1]
GT30
  E2K80_14740 [QBY01826.1]
GT51
  E2K80_09855 [QBY00995.1]
  E2K80_15475 (PbpC) [QBY02815.1]
  E2K80_12690 [QBY01474.1]
  E2K80_15535 (MtgA) [QBY01963.1]
  E2K80_16515 [QBY02142.1]
GT119
  E2K80_18495 (RodA) [QBY02479.1]
  E2K80_09625 (FtsW) [QBY00955.1]
GT121
  E2K80_11625 [QBY01296.1]
GTnc
  E2K80_02285 [QBX99695.1]
  E2K80_15945 [QBY02038.1]
  E2K80_14345 [QBY02806.1]
PL15
  E2K80_00815 [QBX99449.1]
PL38+GTnc
  E2K80_14655 [QBY01811.1]
CE4
  E2K80_03735 [QBY02615.1]
  E2K80_05900 (PuuE) [QBY00328.1]
CE9
  E2K80_18375 [QBY02853.1]
  E2K80_07830 [QBY00659.1]
CE11
  E2K80_09570 [QBY00944.1]
CBM50
  E2K80_01420 [QBX99547.1]
  E2K80_05495 [QBY00256.1]